Pathway: Acarbose and validamycin biosynthesis - Cronobacter condimenti
KEGG pathway ccon00525
Organism: Cronobacter condimenti (Prokaryotes > Bacteria > Enterobacteria > Cronobacter)
The steps and any description are KEGG's general ones. This genome's genes are matched to them by orthology.
Class: Metabolism > Biosynthesis of other secondary metabolites

Reactions:
  D-Glucose 1-phosphate => dTDP-glucose. dTTP + D-Glucose 1-phosphate <=> Diphosphate + dTDP-glucose (R02328, EC 2.7.7.24). Catalysed by glucose-1-phosphate thymidylyltransferase: AFK62_01295.
  dTDP-glucose => dTDP-4-oxo-6-deoxy-D-glucose. dTDP-glucose <=> dTDP-4-oxo-6-deoxy-D-glucose + H2O (R06513, EC 4.2.1.46). Catalysed by dTDP-glucose 4,6-dehydratase: AFK62_01290.
